Nitrate reduction (assimilation) in Sulfurospirillum deleyianum DSM 6946

Class: Nitrogen metabolism. Proteins placed by automatic annotation (unreviewed entries).

Member: nitrite reductase (cytochrome; ammonia-forming) (EC 1.7.2.2). Genes: Sdel_0707 (D1B0X2)
  6 Fe(III)-[cytochrome c] + NH4(+) + 2 H2O = 6 Fe(II)-[cytochrome c] + nitrite + 8 H(+) [RHEA:13089]
